Organism: Saltatorellus ferox. Proteins placed by automatic annotation (unreviewed entries).

Sub-pathway: L-alanine and anthranilate from L-kynurenine
Step 1 of 1: kynureninase (EC 3.7.1.3). Genes: kynU (Poly30_55620, A0A518F0X7)
  3-hydroxy-L-kynurenine + H2O = 3-hydroxyanthranilate + L-alanine + H(+) [RHEA:25143]
  L-kynurenine + H2O = anthranilate + L-alanine + H(+) [RHEA:16813]

Pathway: L-kynurenine degradation (amino-acid degradation) in Saltatorellus ferox.
